Tetrahydrofolate interconversion in Paludibacterium denitrificans

Class: One-carbon metabolism. Proteins placed by automatic annotation (unreviewed entries).

Member: glycine hydroxymethyltransferase (EC 2.1.2.1). Genes: glyA (GKE73_12125, A0A844GCZ5)
  (6R)-5,10-methylene-5,6,7,8-tetrahydrofolate + glycine + H2O = (6S)-5,6,7,8-tetrahydrofolate + L-serine [RHEA:15481]
Member: methylenetetrahydrofolate reductase (NADH) (EC 1.5.1.54); methylenetetrahydrofolate reductase [NAD(P)H] (EC 1.5.1.20). Genes: metF (GKE73_05080, A0A844GB28)
  (6S)-5-methyl-5,6,7,8-tetrahydrofolate + NAD(+) = (6R)-5,10-methylene-5,6,7,8-tetrahydrofolate + NADH + H(+) [RHEA:19821]
